UDP-alpha-D-glucuronate biosynthesis in Galemys pyrenaicus

Class: Nucleotide-sugar biosynthesis. Proteins placed by automatic annotation (unreviewed entries).

Sub-pathway: UDP-alpha-D-glucuronate from UDP-alpha-D-glucose
Step 1 of 1: UDP-glucose 6-dehydrogenase (EC 1.1.1.22). Genes: J0S82_008190 (A0A8J6DQ35)
  UDP-alpha-D-glucose + 2 NAD(+) + H2O = UDP-alpha-D-glucuronate + 2 NADH + 3 H(+) [RHEA:23596]
